# Phytohormone action > auxin > biosynthesis > indole-3-pyruvic acid (IPyA) pathway > tryptophan aminotransferase

Organism: Brassica napus
Source: MapMan bin assignment (PLAZA 5.0)

Genes assigned to this bin (8):
A01p16010, A02p16640, A09p41350, A09p41430, C01p20000, C02p27910, C05p22530, C06p44560

Identifier: 11.2.1.1.1
Parent bin: Phytohormone action > auxin > biosynthesis > indole-3-pyruvic acid (IPyA) pathway
